Phytohormone action > abscisic acid
Lotus japonicus, MapMan bin assignment (MapMan store resource 543)

Identifier: 11.1
Parent bin: Phytohormone action
Child terms with annotated genes: Phytohormone action > abscisic acid > biosynthesis (14); Phytohormone action > abscisic acid > perception and signalling (28); Phytohormone action > abscisic acid > conjugation and degradation (4); Phytohormone action > abscisic acid > transport (3)

Phytohormone action > abscisic acid > biosynthesis (14):
lotjagi1g1v0059700, lotjagi1g1v0059900, lotjagi1g1v0060000, lotjagi1g1v0549800, lotjagi2g1v0073800, lotjagi2g1v0401800, lotjagi3g1v0054500, lotjagi3g1v0056900, lotjagi3g1v0113800, lotjagi3g1v0145900, lotjagi3g1v0288100, lotjagi3g1v0304700, lotjagi4g1v0105000, lotjagi4g1v0359900

Phytohormone action > abscisic acid > perception and signalling (28):
lotjagi1g1v0074000 lotjagi1g1v0171900 lotjagi1g1v0280600 lotjagi1g1v0368800 lotjagi1g1v0445700 lotjagi1g1v0673100 lotjagi2g1v0064600 lotjagi2g1v0196900 lotjagi2g1v0332400 lotjagi3g1v0108600 lotjagi3g1v0183200 lotjagi3g1v0198000 lotjagi3g1v0285300 lotjagi3g1v0393800 lotjagi3g1v0539300 lotjagi4g1v0003400 lotjagi4g1v0082000 lotjagi4g1v0328500 lotjagi5g1v0040900 lotjagi5g1v0048000 lotjagi5g1v0049500 lotjagi5g1v0166600 lotjagi5g1v0334200 lotjagi6g1v0058900 lotjagi6g1v0062800
lotjagi6g1v0079900 lotjagi6g1v0228400 lotjagi6g1v0322500

Phytohormone action > abscisic acid > conjugation and degradation (4):
lotjagi2g1v0348400, lotjagi4g1v0074200, lotjagi5g1v0028200, lotjagi4g1v0141900

Phytohormone action > abscisic acid > transport (3):
- lotjagi2g1v0308900
- lotjagi4g1v0184600
- lotjagi4g1v0246400
